Organism: Streptomyces reniochalinae. Proteins placed by automatic annotation (unreviewed entries).

Sub-pathway: IMP from 5-formamido-1-(5-phospho-D-ribosyl)imidazole-4-carboxamide
Step 1 of 1: IMP cyclohydrolase (EC 3.5.4.10); phosphoribosylaminoimidazolecarboxamide formyltransferase (EC 2.1.2.3). Genes: purH (DQ392_11415, A0A367ENU3)
  IMP + H2O = 5-formamido-1-(5-phospho-D-ribosyl)imidazole-4-carboxamide [RHEA:18445]
  (6R)-10-formyltetrahydrofolate + 5-amino-1-(5-phospho-beta-D-ribosyl)imidazole-4-carboxamide = 5-formamido-1-(5-phospho-D-ribosyl)imidazole-4-carboxamide + (6S)-5,6,7,8-tetrahydrofolate [RHEA:22192]

Sub-pathway: N(1)-(5-phospho-D-ribosyl)glycinamide from 5-phospho-alpha-D-ribose 1-diphosphate
Step 1 of 2: amidophosphoribosyltransferase (EC 2.4.2.14). Genes: purF (DQ392_03095, A0A367F193)
  5-phospho-beta-D-ribosylamine + L-glutamate + diphosphate = 5-phospho-alpha-D-ribose 1-diphosphate + L-glutamine + H2O [RHEA:14905]
Step 2 of 2: phosphoribosylamine--glycine ligase (EC 6.3.4.13). Genes: purD (DQ392_03015, A0A367F182)
  5-phospho-beta-D-ribosylamine + glycine + ATP = N(1)-(5-phospho-beta-D-ribosyl)glycinamide + ADP + phosphate + H(+) [RHEA:17453]

Sub-pathway: N(2)-formyl-N(1)-(5-phospho-D-ribosyl)glycinamide from N(1)-(5-phospho-D-ribosyl)glycinamide (10-formyl THF route)
Step 1 of 1: phosphoribosylglycinamide formyltransferase 1 (EC 2.1.2.2). Genes: purN (DQ392_11410, A0A367EMI1)
  N(1)-(5-phospho-beta-D-ribosyl)glycinamide + (6R)-10-formyltetrahydrofolate = N(2)-formyl-N(1)-(5-phospho-beta-D-ribosyl)glycinamide + (6S)-5,6,7,8-tetrahydrofolate + H(+) [RHEA:15053]

Sub-pathway: 5-amino-1-(5-phospho-D-ribosyl)imidazole from N(2)-formyl-N(1)-(5-phospho-D-ribosyl)glycinamide
Step 1 of 2: phosphoribosylformylglycinamidine synthase (EC 6.3.5.3). Genes: purL (DQ392_03085, A0A367F194), purS (DQ392_03075, A0A367F2N7)
  N(2)-formyl-N(1)-(5-phospho-beta-D-ribosyl)glycinamide + L-glutamine + ATP + H2O = 2-formamido-N(1)-(5-O-phospho-beta-D-ribosyl)acetamidine + L-glutamate + ADP + phosphate + H(+) [RHEA:17129]
Step 1 of 2: phosphoribosylformylglycinamidine synthase (EC 6.3.5.3); glutaminase (EC 3.5.1.2). Genes: purQ (DQ392_03080, A0A367F1D3)
  N(2)-formyl-N(1)-(5-phospho-beta-D-ribosyl)glycinamide + L-glutamine + ATP + H2O = 2-formamido-N(1)-(5-O-phospho-beta-D-ribosyl)acetamidine + L-glutamate + ADP + phosphate + H(+) [RHEA:17129]
  L-glutamine + H2O = L-glutamate + NH4(+) [RHEA:15889]
Step 2 of 2: phosphoribosylformylglycinamidine cyclo-ligase (EC 6.3.3.1). Genes: purM (DQ392_03100, A0A367F382)
  2-formamido-N(1)-(5-O-phospho-beta-D-ribosyl)acetamidine + ATP = 5-amino-1-(5-phospho-beta-D-ribosyl)imidazole + ADP + phosphate + H(+) [RHEA:23032]

Sub-pathway: 5-amino-1-(5-phospho-D-ribosyl)imidazole-4-carboxylate from 5-amino-1-(5-phospho-D-ribosyl)imidazole (N5-CAIR route)
Step 1 of 2: 5-(carboxyamino)imidazole ribonucleotide synthase (EC 6.3.4.18). Genes: purK (DQ392_04660, A0A367F061)
  5-amino-1-(5-phospho-beta-D-ribosyl)imidazole + hydrogencarbonate + ATP = 5-carboxyamino-1-(5-phospho-D-ribosyl)imidazole + ADP + phosphate + 2 H(+) [RHEA:19317]
Step 2 of 2: 5-(carboxyamino)imidazole ribonucleotide mutase (EC 5.4.99.18). Genes: purE (DQ392_04655, A0A367EYX5)
  5-carboxyamino-1-(5-phospho-D-ribosyl)imidazole + H(+) = 5-amino-1-(5-phospho-D-ribosyl)imidazole-4-carboxylate [RHEA:13193]

Sub-pathway: 5-amino-1-(5-phospho-D-ribosyl)imidazole-4-carboxamide from 5-amino-1-(5-phospho-D-ribosyl)imidazole-4-carboxylate
Step 1 of 2: phosphoribosylaminoimidazolesuccinocarboxamide synthase (EC 6.3.2.6). Genes: purC (DQ392_03030, A0A367F370)
  5-amino-1-(5-phospho-D-ribosyl)imidazole-4-carboxylate + L-aspartate + ATP = (2S)-2-[5-amino-1-(5-phospho-beta-D-ribosyl)imidazole-4-carboxamido]succinate + ADP + phosphate + 2 H(+) [RHEA:22628]
Step 2 of 2: adenylosuccinate lyase (EC 4.3.2.2). Genes: DQ392_30555 (A0A367E9D9)
  (2S)-2-[5-amino-1-(5-phospho-beta-D-ribosyl)imidazole-4-carboxamido]succinate = 5-amino-1-(5-phospho-beta-D-ribosyl)imidazole-4-carboxamide + fumarate [RHEA:23920]
  N(6)-(1,2-dicarboxyethyl)-AMP = fumarate + AMP [RHEA:16853]

Sub-pathway: formate from 10-formyl-5,6,7,8-tetrahydrofolate
Step 1 of 1: formyltetrahydrofolate deformylase (EC 3.5.1.10). Genes: purU (DQ392_14945, A0A367EIT3)
  (6R)-10-formyltetrahydrofolate + H2O = (6S)-5,6,7,8-tetrahydrofolate + formate + H(+) [RHEA:19833]

Pathway: IMP biosynthesis via de novo pathway (purine metabolism) in Streptomyces reniochalinae.
